MapMan bin: Protein homeostasis > proteolysis > metallopeptidase activities > M10-class metalloprotease (Matrixin)
Species: Erigeron canadensis
Database: MapMan bin assignment (PLAZA 5.0)
Identifier: 19.4.5.3
Parent bin: Protein homeostasis > proteolysis > metallopeptidase activities

Genes assigned to this bin (13):
ECA232G4099, ECA233G1318, ECA234G1431, ECA238G3730, ECA240G2271, ECA240G2386, ECA240G2734, ECA247G0177, ECA247G1487, ECA247G1874, ECA247G3000, ECA247G3902, ECA247G3937
